Organism: Anthoscopus minutus. Proteins placed by automatic annotation (unreviewed entries).

Member: N-acylneuraminate cytidylyltransferase (EC 2.7.7.43). Genes: Cmas (ANTMIN_R14057, A0A7L2EDS2)
  an N-acylneuraminate + CTP = a CMP-N-acyl-beta-neuraminate + diphosphate [RHEA:11344]

Pathway: N-acetylneuraminate metabolism (amino-sugar metabolism) in Anthoscopus minutus.
